Carbon fixation pathways in prokaryotes - Metabacillus litoralis
KEGG pathway mlit00720
Organism: Metabacillus litoralis (Prokaryotes > Bacteria > Bacilli > Metabacillus)
The steps and any description are KEGG's general ones. This genome's genes are matched to them by orthology.
Class: Metabolism > Energy metabolism

[Phosphate acetyltransferase-acetate kinase pathway, acetyl-CoA => acetate (module M00579, complete in this genome)]
1. Acetyl-CoA <=> Acetyl phosphate. Acetyl-CoA + Orthophosphate <=> CoA + Acetyl phosphate (R00230, EC 2.3.1.8). Catalysed by phosphate acetyltransferase: pta (KDJ21_006195).
2. Acetyl phosphate <=> Acetate. ATP + Acetate <=> ADP + Acetyl phosphate (R00315, EC 2.7.2.1). Catalysed by acetate kinase: KDJ21_011705.

[Reductive citrate cycle (Arnon-Buchanan cycle) (module M00173, partly present)]
1. Acetyl-CoA => Pyruvate. 2 Reduced ferredoxin + Acetyl-CoA + CO2 + 2 H+ <=> 2 Oxidized ferredoxin + Pyruvate + CoA (R01196, EC 1.2.7.11). Catalysed by 2-oxoglutarate/2-oxoacid ferredoxin oxidoreductase subunit alpha: KDJ21_020800; 2-oxoglutarate/2-oxoacid ferredoxin oxidoreductase subunit beta: KDJ21_020795.
2. Pyruvate => Phosphoenolpyruvate. ATP + Pyruvate + Orthophosphate <=> AMP + Phosphoenolpyruvate + Diphosphate (R00206, EC 2.7.9.1). Catalysed by pyruvate, orthophosphate dikinase: ppdK (KDJ21_026195).
3. Phosphoenolpyruvate => Oxaloacetate. Orthophosphate + Oxaloacetate <=> H2O + Phosphoenolpyruvate + CO2 (R00345, EC 4.1.1.31). Catalysed by phosphoenolpyruvate carboxylase: ppc (KDJ21_024205).
  Alternative to steps 2-3: Pyruvate => Oxaloacetate. ATP + Pyruvate + HCO3- <=> ADP + Orthophosphate + Oxaloacetate (R00344, EC 6.4.1.1). Catalysed by pyruvate carboxylase: pyc (KDJ21_021930).
4. Oxaloacetate => (S)-Malate. (S)-Malate + NAD+ <=> Oxaloacetate + NADH + H+ (R00342, EC 1.1.1.37). Catalysed by malate dehydrogenase: mdh (KDJ21_011855).
5. (S)-Malate <=> Fumarate. (S)-Malate <=> Fumarate + H2O (R01082, EC 4.2.1.2). Catalysed by fumarate hydratase, class I: KDJ21_002210; fumarate hydratase, class II: fumC (KDJ21_009665).
6. Fumarate <=> Succinate. Quinone + Succinate <=> Hydroquinone + Fumarate (R02164, EC 1.3.5.1). Catalysed by succinate dehydrogenase flavoprotein subunit: sdhA (KDJ21_012085); succinate dehydrogenase iron-sulfur subunit: sdhB (KDJ21_012090); succinate dehydrogenase cytochrome b subunit: KDJ21_012080.
7. Succinate => Succinyl-CoA. ATP + Succinate + CoA <=> ADP + Orthophosphate + Succinyl-CoA (R00405, EC 6.2.1.5). Catalysed by succinyl-CoA synthetase alpha subunit: sucD (KDJ21_021275); succinyl-CoA synthetase beta subunit: sucC (KDJ21_021280).
8. Succinyl-CoA => 2-Oxoglutarate. 2 Reduced ferredoxin + Succinyl-CoA + CO2 + 2 H+ <=> 2 Oxidized ferredoxin + 2-Oxoglutarate + CoA (R01197, EC 1.2.7.11, 1.2.7.3). Catalysed by 2-oxoglutarate/2-oxoacid ferredoxin oxidoreductase subunit alpha: KDJ21_020800; 2-oxoglutarate/2-oxoacid ferredoxin oxidoreductase subunit beta: KDJ21_020795.
9. 2-Oxoglutarate => Isocitrate. Isocitrate + NADP+ <=> 2-Oxoglutarate + CO2 + NADPH + H+ (R00267, EC 1.1.1.42). Catalysed by isocitrate dehydrogenase: icd (KDJ21_011850).
10. Isocitrate => cis-Aconitate. Isocitrate <=> cis-Aconitate + H2O (R01900, EC 4.2.1.3). Catalysed by aconitate hydratase: acnA (KDJ21_020355).
11. cis-Aconitate => Citrate. Citrate <=> cis-Aconitate + H2O (R01325, EC 4.2.1.3). Catalysed by aconitate hydratase: acnA.
12. Citrate => (3S)-Citryl-CoA. Reaction R01322. No gene is listed for this step.
13. (3S)-Citryl-CoA => Oxaloacetate + Acetyl-CoA. Reaction R00354. No gene is listed for this step.

[Further reactions]
  Acetyl-CoA => Malonyl-CoA. ATP + Acetyl-CoA + HCO3- <=> ADP + Orthophosphate + Malonyl-CoA (R00742, EC 6.4.1.2). Catalysed by acetyl-CoA carboxylase, biotin carboxylase subunit: accC (KDJ21_006430), accC (KDJ21_013790), accC (KDJ21_016390); acetyl-CoA carboxylase carboxyl transferase subunit alpha: accA (KDJ21_011815); acetyl-CoA carboxylase carboxyl transferase subunit beta: accD (KDJ21_011810); acetyl-CoA carboxylase biotin carboxyl carrier protein: accB (KDJ21_006425), accB (KDJ21_013785), KDJ21_016370.
  (S)-Methylmalonyl-CoA => (R)-Methylmalonyl-CoA. (R)-Methylmalonyl-CoA <=> (S)-Methylmalonyl-CoA (R02765, EC 5.1.99.1). Catalysed by methylmalonyl-CoA/ethylmalonyl-CoA epimerase: mce (KDJ21_013970).
  (R)-Methylmalonyl-CoA <=> Succinyl-CoA (R00833, EC 5.4.99.2). Catalysed by methylmalonyl-CoA mutase: scpA (KDJ21_013925).
  Acetoacetyl-CoA => Acetyl-CoA. 2 Acetyl-CoA <=> CoA + Acetoacetyl-CoA (R00238, EC 2.3.1.9). Catalysed by acetyl-CoA C-acetyltransferase: KDJ21_000610, KDJ21_006325, KDJ21_016145, KDJ21_016155, KDJ21_025255.
  Formate + Tetrahydrofolate => 10-Formyltetrahydrofolate. Tetrahydrofolate + Formate + ATP <=> ADP + Orthophosphate + 10-Formyltetrahydrofolate (R00943, EC 6.3.4.3). Catalysed by formate--tetrahydrofolate ligase: KDJ21_015150.
  10-Formyltetrahydrofolate => 5,10-Methenyltetrahydrofolate. 5,10-Methenyltetrahydrofolate + H2O <=> 10-Formyltetrahydrofolate + H+ (R01655, EC 3.5.4.9). Catalysed by methylenetetrahydrofolate dehydrogenase (NADP+) / methenyltetrahydrofolate cyclohydrolase: folD (KDJ21_013805).
  5,10-Methenyltetrahydrofolate => 5,10-Methylenetetrahydrofolate. 5,10-Methylenetetrahydrofolate + NADP+ <=> 5,10-Methenyltetrahydrofolate + NADPH (R01220, EC 1.5.1.5). Catalysed by methylenetetrahydrofolate dehydrogenase (NADP+) / methenyltetrahydrofolate cyclohydrolase: folD.
  Acetate => Acetyl-CoA. ATP + Acetate + CoA <=> AMP + Diphosphate + Acetyl-CoA (R00235, EC 6.2.1.1). Catalysed by acetyl-CoA synthetase: acsA (KDJ21_011580), KDJ21_011660.

[Modules complete in this genome]
  Phosphate acetyltransferase-acetate kinase pathway, acetyl-CoA => acetate (M00579)
